A KEGG organism pathway
Organism: Odobenus rosmarus divergens (Pacific walrus) (Eukaryotes > Animals > Mammals > Carnivora)
Projected from a reference pathway through KEGG orthologs, so not all of it need apply to this organism.

## Reaction sequence 1 (genes listed for only part of it)
1) 4-Hydroxybenzoate + all-trans-Polyprenyl diphosphate => 4-Hydroxy-3-polyprenylbenzoate. all-trans-Polyprenyl diphosphate + 4-Hydroxybenzoate <=> 4-Hydroxy-3-polyprenylbenzoate + Diphosphate (R05000, EC 2.5.1.39). Catalysed by 4-hydroxybenzoate polyprenyltransferase: COQ2 (101372517).
2) 4-Hydroxy-3-polyprenylbenzoate => 3,4-Dihydroxy-5-polyprenylbenzoate. 4-Hydroxy-3-polyprenylbenzoate + 2 Reduced [2Fe-2S] ferredoxin + Oxygen + 2 H+ <=> 3,4-Dihydroxy-5-polyprenylbenzoate + 2 Oxidized [2Fe-2S] ferredoxin + H2O (R08770, EC 1.14.15.45). Catalysed by 4-hydroxy-3-polyprenylbenzoate 5-hydroxylase / 2-methoxy-6-polyprenylphenol 4-hydroxylase: COQ6 (101375270).
3) 3,4-Dihydroxy-5-polyprenylbenzoate => 3-Methoxy-4-hydroxy-5-polyprenylbenzoate. 3,4-Dihydroxy-5-polyprenylbenzoate + S-Adenosyl-L-methionine <=> 3-Methoxy-4-hydroxy-5-polyprenylbenzoate + S-Adenosyl-L-homocysteine (R08771, EC 2.1.1.114). Catalysed by polyprenyldihydroxybenzoate methyltransferase / 3-demethylubiquinol 3-O-methyltransferase: COQ3 (101362353).
4) 3-Methoxy-4-hydroxy-5-polyprenylbenzoate => 2-Polyprenyl-6-methoxyphenol. 3-Methoxy-4-hydroxy-5-polyprenylbenzoate <=> 2-Polyprenyl-6-methoxyphenol + CO2 (R08772, EC 4.1.1.130). Catalysed by 4-hydroxy-3-methoxy-5-polyprenylbenzoate decarboxylase: COQ4 (101363853).
5) 2-Polyprenyl-6-methoxyphenol => 2-Methoxy-6-all-trans-polyprenyl-1,4-benzoquinol. 2-Polyprenyl-6-methoxyphenol + 2 Reduced [2Fe-2S] ferredoxin + Oxygen + 2 H+ <=> 2-Methoxy-6-all-trans-polyprenyl-1,4-benzoquinol + 2 Oxidized [2Fe-2S] ferredoxin + H2O (R13426, EC 1.14.15.46). Catalysed by 4-hydroxy-3-polyprenylbenzoate 5-hydroxylase / 2-methoxy-6-polyprenylphenol 4-hydroxylase: COQ6.
6) 2-Methoxy-6-all-trans-polyprenyl-1,4-benzoquinol => 5-Methoxy-2-methyl-3-(all-trans-polyprenyl)benzene-1,4-diol. S-Adenosyl-L-methionine + 2-Methoxy-6-all-trans-polyprenyl-1,4-benzoquinol <=> S-Adenosyl-L-homocysteine + 5-Methoxy-2-methyl-3-(all-trans-polyprenyl)benzene-1,4-diol (R09737, EC 2.1.1.201). Catalysed by 2-methoxy-6-polyprenyl-1,4-benzoquinol methylase: COQ5 (101366450).
7) 5-Methoxy-2-methyl-3-(all-trans-polyprenyl)benzene-1,4-diol <=> 2-Polyprenyl-3-methyl-6-methoxy-1,4-benzoquinone. Reaction R13456. No gene is listed for this step.
8) 2-Polyprenyl-3-methyl-6-methoxy-1,4-benzoquinone => 2-Polyprenyl-3-methyl-5-hydroxy-6-methoxy-1,4-benzoquinone. 2-Polyprenyl-3-methyl-6-methoxy-1,4-benzoquinone + NADH + Oxygen <=> 2-Polyprenyl-3-methyl-5-hydroxy-6-methoxy-1,4-benzoquinone + NAD+ + H2O (R13408, EC 1.14.13.253). Catalysed by 3-demethoxyubiquinone 3-hydroxylase (NADH): COQ7 (101373671).
9) 2-Polyprenyl-3-methyl-5-hydroxy-6-methoxy-1,4-benzoquinone <=> Ubiquinone. 2-Polyprenyl-3-methyl-5-hydroxy-6-methoxy-1,4-benzoquinone + S-Adenosyl-L-methionine <=> Ubiquinone + S-Adenosyl-L-homocysteine (R08781, EC 2.1.1.64). Catalysed by polyprenyldihydroxybenzoate methyltransferase / 3-demethylubiquinol 3-O-methyltransferase: COQ3.

## Further reactions
  5-Methoxy-2-methyl-3-(all-trans-polyprenyl)benzene-1,4-diol => 3-Demethylubiquinol. 5-Methoxy-2-methyl-3-(all-trans-polyprenyl)benzene-1,4-diol + Reduced acceptor + Oxygen <=> 3-Demethylubiquinol + Acceptor + H2O (R12067, EC 1.14.99.60). Catalysed by 3-demethoxyubiquinol 3-hydroxylase: COQ7.
  Phylloquinol => Vitamin K1 epoxide. Gla protein + Vitamin K1 epoxide + H2O <=> Gla protein precursor + Phylloquinol + CO2 + Oxygen (R05144, EC 4.1.1.90). Catalysed by vitamin K-dependent gamma-carboxylase: GGCX (101380661).
  Vitamin K1 epoxide => Phylloquinone. Phylloquinone + Oxidized dithiothreitol + H2O <=> Vitamin K1 epoxide + Dithiothreitol (R03511, EC 1.17.4.4). Catalysed by vitamin-K-epoxide reductase (warfarin-sensitive): VKORC1L1 (101365518), VKORC1 (101379206).
  Phylloquinone => Phylloquinol. Phylloquinone + NADH + H+ <=> Phylloquinol + NAD+ (R03816, EC 1.6.5.2). Catalysed by NAD(P)H dehydrogenase (quinone): NQO1 (101379965).
  Links 2-Polyprenyl-3-methyl-6-methoxy-1,4-benzoquinone and 2-Polyprenyl-3-methyl-5-hydroxy-6-methoxy-1,4-benzoquinone. 2-Polyprenyl-3-methyl-6-methoxy-1,4-benzoquinone + Reduced acceptor + Oxygen <=> 2-Polyprenyl-3-methyl-5-hydroxy-6-methoxy-1,4-benzoquinone + Acceptor + H2O (R08775, EC 1.14.13.-). Catalysed by 3-demethoxyubiquinol 3-hydroxylase: COQ7.
  Menaquinol => 2,3-Epoxymenaquinone. 2,3-Epoxymenaquinone + Gla protein + H2O <=> Menaquinol + Gla protein precursor + CO2 + Oxygen (R09991, EC 4.1.1.90). Catalysed by vitamin K-dependent gamma-carboxylase: GGCX.
  2,3-Epoxymenaquinone => Menaquinone. 2,3-Epoxymenaquinone + Dithiothreitol <=> Menaquinone + Oxidized dithiothreitol + H2O (R09992, EC 1.17.4.4). Catalysed by vitamin-K-epoxide reductase (warfarin-sensitive): VKORC1L1, VKORC1.
  Menaquinone => Menaquinol. Menaquinone + H+ + NADH <=> Menaquinol + NAD+ (R02964, EC 1.6.5.2). Catalysed by NAD(P)H dehydrogenase (quinone): NQO1.
  L-Tyrosine => 3-(4-Hydroxyphenyl)pyruvate. L-Tyrosine + 2-Oxoglutarate <=> 3-(4-Hydroxyphenyl)pyruvate + L-Glutamate (R00734, EC 2.6.1.5). Catalysed by tyrosine aminotransferase: TAT (101362086).
  3-(4-Hydroxyphenyl)pyruvate => Homogentisate. 3-(4-Hydroxyphenyl)pyruvate + Oxygen <=> Homogentisate + CO2 (R02521, EC 1.13.11.27). Catalysed by 4-hydroxyphenylpyruvate dioxygenase: HPD (101370185).
  2-Hexaprenyl-3-methyl-5-hydroxy-6-methoxy-1,4-benzoquinone => Ubiquinone. 2-Hexaprenyl-3-methyl-5-hydroxy-6-methoxy-1,4-benzoquinone + S-Adenosyl-L-methionine <=> Ubiquinone-6 + S-Adenosyl-L-homocysteine (R02175, EC 2.1.1.64). Catalysed by polyprenyldihydroxybenzoate methyltransferase / 3-demethylubiquinol 3-O-methyltransferase: COQ3.
  S-Adenosyl-L-methionine + 3-Demethylubiquinone-9 <=> S-Adenosyl-L-homocysteine + Ubiquinone-9 (R07235, EC 2.1.1.64). Catalysed by polyprenyldihydroxybenzoate methyltransferase / 3-demethylubiquinol 3-O-methyltransferase: COQ3.
  2-Polyprenyl-6-methoxyphenol + Oxygen <=> 2-Polyprenyl-6-methoxy-1,4-benzoquinone + H2O (R08773, EC 1.14.13.-). Catalysed by 4-hydroxy-3-polyprenylbenzoate 5-hydroxylase / 2-methoxy-6-polyprenylphenol 4-hydroxylase: COQ6.
  2-Polyprenyl-6-methoxy-1,4-benzoquinone + S-Adenosyl-L-methionine <=> 2-Polyprenyl-3-methyl-6-methoxy-1,4-benzoquinone + S-Adenosyl-L-homocysteine (R08774). Catalysed by 2-methoxy-6-polyprenyl-1,4-benzoquinol methylase: COQ5.

This pathway is Ubiquinone and other terpenoid-quinone biosynthesis - Odobenus rosmarus divergens (Pacific walrus).
KEGG pathway oro00130
Class: Metabolism > Metabolism of cofactors and vitamins

## Modules complete in this genome
  Ubiquinone biosynthesis, eukaryotes, 4-hydroxybenzoate + polyprenyl-PP => ubiquinone (M00128)
